Organism: Lacimicrobium alkaliphilum. Proteins placed by automatic annotation (unreviewed entries).

Member: phosphatidylglycerol--prolipoprotein diacylglyceryl transferase (EC 2.5.1.145). Genes: lgt (AT746_04120, A0A0U3ATX4)
  L-cysteinyl-[prolipoprotein] + a 1,2-diacyl-sn-glycero-3-phospho-(1'-sn-glycerol) = an S-1,2-diacyl-sn-glyceryl-L-cysteinyl-[prolipoprotein] + sn-glycerol 1-phosphate + H(+) [RHEA:56712]

Pathway: lipoprotein biosynthesis (diacylglyceryl transfer) (protein modification) in Lacimicrobium alkaliphilum.
